A KEGG organism pathway
Organism: Vulpes vulpes (red fox) (Eukaryotes > Animals > Mammals > Carnivora)
Projected from a reference pathway through KEGG orthologs, so not all of it need apply to this organism.

Reactions:
Malonyl-[acp] methyl ester => 3-Ketoglutaryl-[acp] methyl ester. Malonyl-[acp] methyl ester + Malonyl-[acyl-carrier protein] <=> 3-Ketoglutaryl-[acp] methyl ester + CO2 + Acyl-carrier protein (R10115, EC 2.3.1.179). Catalysed by 3-oxoacyl-[acyl-carrier-protein] synthase II: OXSM (112925583).
Glutaryl-[acp] methyl ester => 3-Ketopimeloyl-[acp] methyl ester. Glutaryl-[acp] methyl ester + Malonyl-[acyl-carrier protein] <=> 3-Ketopimeloyl-[acp] methyl ester + CO2 + Acyl-carrier protein (R10119, EC 2.3.1.179). Catalysed by 3-oxoacyl-[acyl-carrier-protein] synthase II: OXSM.
Biotin => Biotinyl-5'-AMP. ATP + Biotin <=> Diphosphate + Biotinyl-5'-AMP (R01074, EC 6.3.4.10, 6.3.4.11, 6.3.4.15, 6.3.4.9). Catalysed by biotin---protein ligase: HLCS (112911371).
Biotinyl-5'-AMP => Holo-[carboxylase]. Biotinyl-5'-AMP + Apo-[carboxylase] <=> AMP + Holo-[carboxylase] (R05145, EC 6.3.4.10, 6.3.4.11, 6.3.4.15, 6.3.4.9). Catalysed by biotin---protein ligase: HLCS.
Biocytin => L-Lysine + Biotin. Biocytin + H2O <=> Biotin + L-Lysine (R01077, EC 3.5.1.12). Catalysed by biotinidase: BTD (112925620).

Name of this pathway: Biotin metabolism - Vulpes vulpes (red fox)
KEGG pathway vvp00780
Class: Metabolism > Metabolism of cofactors and vitamins
